Hexose metabolism in Mobilisporobacter senegalensis

Class: Carbohydrate metabolism. Proteins placed by automatic annotation (unreviewed entries).

Member: aldose 1-epimerase (EC 5.1.3.3). Genes: EDD66_11139 (A0A3N1XKM3)
  alpha-D-glucose = beta-D-glucose [RHEA:10264]
